Organism: Capsella rubella
Source: PlantRegMap (part 1 of 4)
Method: promoter scan with the factor's binding motif, no further support

Genes with the motif in their promoter (4967):
Carubv10019838m.g, Carubv10026671m.g, Carubv10011787m.g, Carubv10007088m.g, Carubv10020951m.g, Carubv10011741m.g, Carubv10025993m.g, Carubv10010391m.g, Carubv10023617m.g, Carubv10022629m.g, Carubv10016129m.g, Carubv10021070m.g, Carubv10012619m.g, Carubv10009123m.g, Carubv10010846m.g, Carubv10004244m.g, Carubv10027228m.g, Carubv10000732m.g, Carubv10002763m.g, Carubv10017142m.g, Carubv10018408m.g, Carubv10003320m.g, Carubv10020185m.g, Carubv10025780m.g, Carubv10010827m.g,
Carubv10015762m.g, Carubv10008604m.g, Carubv10023433m.g, Carubv10021795m.g, Carubv10027086m.g, Carubv10025879m.g, Carubv10012838m.g, Carubv10028674m.g, Carubv10001580m.g, Carubv10010402m.g, Carubv10020945m.g, Carubv10015191m.g, Carubv10003200m.g, Carubv10014220m.g, Carubv10012046m.g, Carubv10013326m.g, Carubv10015367m.g, Carubv10009331m.g, Carubv10012409m.g, Carubv10022780m.g, Carubv10024829m.g, Carubv10021372m.g, Carubv10008847m.g, Carubv10018728m.g, Carubv10013246m.g,
Carubv10004421m.g, Carubv10013298m.g, Carubv10010625m.g, Carubv10021989m.g, Carubv10027798m.g, Carubv10013459m.g, Carubv10026940m.g, Carubv10013438m.g, Carubv10016425m.g, Carubv10002729m.g, Carubv10004192m.g, Carubv10005696m.g, Carubv10022115m.g, Carubv10009335m.g, Carubv10022454m.g, Carubv10022781m.g, Carubv10008405m.g, Carubv10002671m.g, Carubv10025800m.g, Carubv10025898m.g, Carubv10001569m.g, Carubv10026363m.g, Carubv10015562m.g, Carubv10017271m.g, Carubv10021318m.g,
Carubv10013479m.g, Carubv10003339m.g, Carubv10014289m.g, Carubv10009259m.g, Carubv10026358m.g, Carubv10006999m.g, Carubv10009639m.g, Carubv10015947m.g, Carubv10011693m.g, Carubv10001212m.g, Carubv10013329m.g, Carubv10023567m.g, Carubv10006736m.g, Carubv10006847m.g, Carubv10006960m.g, Carubv10025585m.g, Carubv10023341m.g, Carubv10001041m.g, Carubv10010914m.g, Carubv10027159m.g, Carubv10008513m.g, Carubv10026981m.g, Carubv10003317m.g, Carubv10015439m.g, Carubv10005611m.g,
Carubv10022773m.g, Carubv10006664m.g, Carubv10002754m.g, Carubv10011091m.g, Carubv10026603m.g, Carubv10024440m.g, Carubv10021572m.g, Carubv10022459m.g, Carubv10006201m.g, Carubv10027907m.g, Carubv10007942m.g, Carubv10022062m.g, Carubv10005475m.g, Carubv10003258m.g, Carubv10019065m.g, Carubv10014681m.g, Carubv10000813m.g, Carubv10008275m.g, Carubv10022749m.g, Carubv10027017m.g, Carubv10003813m.g, Carubv10001720m.g, Carubv10005406m.g, Carubv10024487m.g, Carubv10028666m.g,
Carubv10023147m.g, Carubv10028216m.g, Carubv10005084m.g, Carubv10009897m.g, Carubv10001596m.g, Carubv10027415m.g, Carubv10018952m.g, Carubv10017682m.g, Carubv10013586m.g, Carubv10000478m.g, Carubv10028240m.g, Carubv10011939m.g, Carubv10021093m.g, Carubv10020514m.g, Carubv10014322m.g, Carubv10019609m.g, Carubv10011400m.g, Carubv10010065m.g, Carubv10008944m.g, Carubv10023783m.g, Carubv10015989m.g, Carubv10017111m.g, Carubv10028260m.g, Carubv10005210m.g, Carubv10024727m.g,
Carubv10000893m.g, Carubv10024886m.g, Carubv10003869m.g, Carubv10023822m.g, Carubv10026489m.g, Carubv10020229m.g, Carubv10020087m.g, Carubv10018911m.g, Carubv10008185m.g, Carubv10011519m.g, Carubv10013086m.g, Carubv10001144m.g, Carubv10009026m.g, Carubv10013693m.g, Carubv10007405m.g, Carubv10014400m.g, Carubv10015502m.g, Carubv10023118m.g, Carubv10006609m.g, Carubv10005282m.g, Carubv10025063m.g, Carubv10004319m.g, Carubv10019457m.g, Carubv10014985m.g, Carubv10028068m.g,
Carubv10027806m.g, Carubv10028546m.g, Carubv10022795m.g, Carubv10016598m.g, Carubv10024182m.g, Carubv10000059m.g, Carubv10021053m.g, Carubv10000279m.g, Carubv10007923m.g, Carubv10022920m.g, Carubv10007787m.g, Carubv10023251m.g, Carubv10028315m.g, Carubv10020786m.g, Carubv10008975m.g, Carubv10020966m.g, Carubv10010146m.g, Carubv10013642m.g, Carubv10002381m.g, Carubv10013420m.g, Carubv10021917m.g, Carubv10006953m.g, Carubv10011224m.g, Carubv10001101m.g, Carubv10004573m.g,
Carubv10025500m.g, Carubv10014147m.g, Carubv10007638m.g, Carubv10019720m.g, Carubv10013464m.g, Carubv10005771m.g, Carubv10008606m.g, Carubv10021194m.g, Carubv10011078m.g, Carubv10000690m.g, Carubv10014491m.g, Carubv10008674m.g, Carubv10022673m.g, Carubv10013795m.g, Carubv10001020m.g, Carubv10004313m.g, Carubv10007745m.g, Carubv10005878m.g, Carubv10017766m.g, Carubv10017440m.g, Carubv10000094m.g, Carubv10010073m.g, Carubv10022867m.g, Carubv10021689m.g, Carubv10000654m.g,
Carubv10008272m.g, Carubv10021378m.g, Carubv10006404m.g, Carubv10016362m.g, Carubv10020043m.g, Carubv10027627m.g, Carubv10016830m.g, Carubv10000319m.g, Carubv10013368m.g, Carubv10025138m.g, Carubv10023851m.g, Carubv10022385m.g, Carubv10028145m.g, Carubv10002158m.g, Carubv10025889m.g, Carubv10005466m.g, Carubv10016109m.g, Carubv10024102m.g, Carubv10008599m.g, Carubv10005592m.g, Carubv10017086m.g, Carubv10013719m.g, Carubv10011804m.g, Carubv10008665m.g, Carubv10000438m.g,
Carubv10027424m.g, Carubv10025008m.g, Carubv10004567m.g, Carubv10012963m.g, Carubv10025230m.g, Carubv10024101m.g, Carubv10010682m.g, Carubv10001536m.g, Carubv10018522m.g, Carubv10008821m.g, Carubv10017723m.g, Carubv10002457m.g, Carubv10003302m.g, Carubv10028486m.g, Carubv10015636m.g, Carubv10017828m.g, Carubv10026133m.g, Carubv10024359m.g, Carubv10003705m.g, Carubv10027073m.g, Carubv10002774m.g, Carubv10004832m.g, Carubv10026631m.g, Carubv10009501m.g, Carubv10002195m.g,
Carubv10002382m.g, Carubv10007034m.g, Carubv10015640m.g, Carubv10019474m.g, Carubv10001197m.g, Carubv10000353m.g, Carubv10028252m.g, Carubv10023839m.g, Carubv10015935m.g, Carubv10017846m.g, Carubv10009915m.g, Carubv10004534m.g, Carubv10015959m.g, Carubv10026461m.g, Carubv10005062m.g, Carubv10002389m.g, Carubv10007010m.g, Carubv10013549m.g, Carubv10017472m.g, Carubv10013515m.g, Carubv10011109m.g, Carubv10020303m.g, Carubv10001372m.g, Carubv10005074m.g, Carubv10003408m.g,
Carubv10025711m.g, Carubv10006629m.g, Carubv10024918m.g, Carubv10010376m.g, Carubv10005451m.g, Carubv10012128m.g, Carubv10006079m.g, Carubv10015998m.g, Carubv10024210m.g, Carubv10004822m.g, Carubv10018551m.g, Carubv10020770m.g, Carubv10022844m.g, Carubv10008732m.g, Carubv10007444m.g, Carubv10004518m.g, Carubv10026033m.g, Carubv10003305m.g, Carubv10000217m.g, Carubv10012198m.g, Carubv10010880m.g, Carubv10013566m.g, Carubv10012399m.g, Carubv10018329m.g, Carubv10016750m.g,
Carubv10027889m.g, Carubv10001767m.g, Carubv10019794m.g, Carubv10008905m.g, Carubv10000105m.g, Carubv10022885m.g, Carubv10028247m.g, Carubv10023453m.g, Carubv10013389m.g, Carubv10014645m.g, Carubv10002163m.g, Carubv10013815m.g, Carubv10021082m.g, Carubv10008781m.g, Carubv10023887m.g, Carubv10014978m.g, Carubv10002559m.g, Carubv10007140m.g, Carubv10016988m.g, Carubv10025089m.g, Carubv10024625m.g, Carubv10006559m.g, Carubv10003530m.g, Carubv10007188m.g, Carubv10004470m.g,
Carubv10022453m.g, Carubv10003497m.g, Carubv10000657m.g, Carubv10015334m.g, Carubv10008091m.g, Carubv10001556m.g, Carubv10020997m.g, Carubv10011527m.g, Carubv10024498m.g, Carubv10023905m.g, Carubv10006762m.g, Carubv10014587m.g, Carubv10026896m.g, Carubv10026987m.g, Carubv10014729m.g, Carubv10011912m.g, Carubv10008943m.g, Carubv10013813m.g, Carubv10026077m.g, Carubv10026860m.g, Carubv10021591m.g, Carubv10006764m.g, Carubv10017247m.g, Carubv10018642m.g, Carubv10013177m.g,
Carubv10026170m.g, Carubv10015867m.g, Carubv10021852m.g, Carubv10009809m.g, Carubv10004063m.g, Carubv10020537m.g, Carubv10013006m.g, Carubv10002947m.g, Carubv10017808m.g, Carubv10011079m.g, Carubv10005026m.g, Carubv10022610m.g, Carubv10018919m.g, Carubv10013264m.g, Carubv10022612m.g, Carubv10002466m.g, Carubv10005889m.g, Carubv10020300m.g, Carubv10021878m.g, Carubv10009468m.g, Carubv10009097m.g, Carubv10004478m.g, Carubv10016275m.g, Carubv10010811m.g, Carubv10009883m.g,
Carubv10017149m.g, Carubv10025537m.g, Carubv10018037m.g, Carubv10002440m.g, Carubv10009448m.g, Carubv10019373m.g, Carubv10025355m.g, Carubv10017963m.g, Carubv10027109m.g, Carubv10000659m.g, Carubv10026268m.g, Carubv10003654m.g, Carubv10015063m.g, Carubv10007372m.g, Carubv10027313m.g, Carubv10017592m.g, Carubv10027301m.g, Carubv10009884m.g, Carubv10013670m.g, Carubv10015837m.g, Carubv10021087m.g, Carubv10010803m.g, Carubv10008021m.g, Carubv10013139m.g, Carubv10025591m.g,
Carubv10018806m.g, Carubv10015533m.g, Carubv10028202m.g, Carubv10021346m.g, Carubv10003578m.g, Carubv10019113m.g, Carubv10008497m.g, Carubv10022551m.g, Carubv10016856m.g, Carubv10007663m.g, Carubv10021345m.g, Carubv10014305m.g, Carubv10000120m.g, Carubv10004085m.g, Carubv10007659m.g, Carubv10008646m.g, Carubv10010295m.g, Carubv10000620m.g, Carubv10008757m.g, Carubv10010776m.g, Carubv10013486m.g, Carubv10028436m.g, Carubv10016843m.g, Carubv10008751m.g, Carubv10019309m.g,
Carubv10008084m.g, Carubv10025531m.g, Carubv10003239m.g, Carubv10004616m.g, Carubv10013087m.g, Carubv10013695m.g, Carubv10016865m.g, Carubv10027775m.g, Carubv10006352m.g, Carubv10022534m.g, Carubv10007989m.g, Carubv10004697m.g, Carubv10011011m.g, Carubv10009538m.g, Carubv10022684m.g, Carubv10007853m.g, Carubv10024432m.g, Carubv10021632m.g, Carubv10008730m.g, Carubv10005011m.g, Carubv10001924m.g, Carubv10023794m.g, Carubv10025758m.g, Carubv10019681m.g, Carubv10001161m.g,
Carubv10008320m.g, Carubv10025681m.g, Carubv10010810m.g, Carubv10027891m.g, Carubv10014451m.g, Carubv10014099m.g, Carubv10008860m.g, Carubv10007425m.g, Carubv10001030m.g, Carubv10006026m.g, Carubv10028558m.g, Carubv10004666m.g, Carubv10007429m.g, Carubv10026679m.g, Carubv10001662m.g, Carubv10013022m.g, Carubv10004801m.g, Carubv10004884m.g, Carubv10015701m.g, Carubv10005176m.g, Carubv10001061m.g, Carubv10002669m.g, Carubv10019820m.g, Carubv10020735m.g, Carubv10010308m.g,
Carubv10016041m.g, Carubv10007353m.g, Carubv10004930m.g, Carubv10026719m.g, Carubv10004612m.g, Carubv10018971m.g, Carubv10017127m.g, Carubv10010029m.g, Carubv10002776m.g, Carubv10022796m.g, Carubv10002987m.g, Carubv10022789m.g, Carubv10023812m.g, Carubv10012299m.g, Carubv10008370m.g, Carubv10024644m.g, Carubv10005859m.g, Carubv10001951m.g, Carubv10001077m.g, Carubv10018008m.g, Carubv10003479m.g, Carubv10004436m.g, Carubv10005049m.g, Carubv10015171m.g, Carubv10015700m.g,
Carubv10023380m.g, Carubv10021492m.g, Carubv10025383m.g, Carubv10005923m.g, Carubv10024340m.g, Carubv10003981m.g, Carubv10000307m.g, Carubv10013256m.g, Carubv10027667m.g, Carubv10010134m.g, Carubv10025667m.g, Carubv10021037m.g, Carubv10000155m.g, Carubv10020766m.g, Carubv10016998m.g, Carubv10025119m.g, Carubv10009001m.g, Carubv10028314m.g, Carubv10002614m.g, Carubv10005921m.g, Carubv10014572m.g, Carubv10023034m.g, Carubv10012697m.g, Carubv10024256m.g, Carubv10010951m.g,
Carubv10022607m.g, Carubv10025079m.g, Carubv10010384m.g, Carubv10004805m.g, Carubv10001103m.g, Carubv10025440m.g, Carubv10027275m.g, Carubv10012862m.g, Carubv10013603m.g, Carubv10001512m.g, Carubv10002917m.g, Carubv10012917m.g, Carubv10021724m.g, Carubv10021090m.g, Carubv10008918m.g, Carubv10003547m.g, Carubv10014165m.g, Carubv10008525m.g, Carubv10004668m.g, Carubv10018493m.g, Carubv10021872m.g, Carubv10027171m.g, Carubv10027474m.g, Carubv10015236m.g, Carubv10007351m.g,
Carubv10024237m.g, Carubv10003738m.g, Carubv10001507m.g, Carubv10003100m.g, Carubv10027033m.g, Carubv10018112m.g, Carubv10028564m.g, Carubv10002662m.g, Carubv10000426m.g, Carubv10011122m.g, Carubv10004961m.g, Carubv10010258m.g, Carubv10024910m.g, Carubv10010507m.g, Carubv10013633m.g, Carubv10005606m.g, Carubv10012661m.g, Carubv10023635m.g, Carubv10026021m.g, Carubv10013240m.g, Carubv10026060m.g, Carubv10023809m.g, Carubv10004217m.g, Carubv10007165m.g, Carubv10019469m.g,
Carubv10004910m.g, Carubv10000254m.g, Carubv10020494m.g, Carubv10015768m.g, Carubv10017030m.g, Carubv10002276m.g, Carubv10018603m.g, Carubv10027989m.g, Carubv10013761m.g, Carubv10007139m.g, Carubv10002064m.g, Carubv10005379m.g, Carubv10026576m.g, Carubv10010820m.g, Carubv10014599m.g, Carubv10010824m.g, Carubv10003766m.g, Carubv10020117m.g, Carubv10008915m.g, Carubv10002338m.g, Carubv10000391m.g, Carubv10012872m.g, Carubv10028362m.g, Carubv10011134m.g, Carubv10011227m.g,
Carubv10024649m.g, Carubv10000415m.g, Carubv10016026m.g, Carubv10024899m.g, Carubv10001251m.g, Carubv10002515m.g, Carubv10000862m.g, Carubv10021595m.g, Carubv10018525m.g, Carubv10022633m.g, Carubv10020949m.g, Carubv10003318m.g, Carubv10017660m.g, Carubv10019252m.g, Carubv10028550m.g, Carubv10015637m.g, Carubv10007581m.g, Carubv10019861m.g, Carubv10028367m.g, Carubv10005178m.g, Carubv10014660m.g, Carubv10009197m.g, Carubv10007614m.g, Carubv10021737m.g, Carubv10014966m.g,
Carubv10026504m.g, Carubv10019776m.g, Carubv10023442m.g, Carubv10008150m.g, Carubv10019762m.g, Carubv10010011m.g, Carubv10002851m.g, Carubv10021317m.g, Carubv10008352m.g, Carubv10012451m.g, Carubv10027113m.g, Carubv10019258m.g, Carubv10005441m.g, Carubv10009681m.g, Carubv10001835m.g, Carubv10019509m.g, Carubv10011960m.g, Carubv10025601m.g, Carubv10012006m.g, Carubv10003231m.g, Carubv10021956m.g, Carubv10008432m.g, Carubv10015307m.g, Carubv10021147m.g, Carubv10017372m.g,
Carubv10004779m.g, Carubv10003193m.g, Carubv10023583m.g, Carubv10001865m.g, Carubv10023852m.g, Carubv10005060m.g, Carubv10016909m.g, Carubv10028313m.g, Carubv10015188m.g, Carubv10012871m.g, Carubv10021835m.g, Carubv10006556m.g, Carubv10014058m.g, Carubv10008465m.g, Carubv10025569m.g, Carubv10012513m.g, Carubv10012717m.g, Carubv10026572m.g, Carubv10013778m.g, Carubv10003918m.g, Carubv10004799m.g, Carubv10022038m.g, Carubv10006102m.g, Carubv10008166m.g, Carubv10009394m.g,
Carubv10009230m.g, Carubv10009513m.g, Carubv10012034m.g, Carubv10009976m.g, Carubv10004137m.g, Carubv10019351m.g, Carubv10023043m.g, Carubv10009649m.g, Carubv10020795m.g, Carubv10018860m.g, Carubv10023323m.g, Carubv10021602m.g, Carubv10028541m.g, Carubv10017951m.g, Carubv10014772m.g, Carubv10017617m.g, Carubv10018005m.g, Carubv10002460m.g, Carubv10014761m.g, Carubv10019859m.g, Carubv10017843m.g, Carubv10009334m.g, Carubv10004059m.g, Carubv10019901m.g, Carubv10027153m.g,
Carubv10009420m.g, Carubv10010775m.g, Carubv10008621m.g, Carubv10025461m.g, Carubv10002029m.g, Carubv10007015m.g, Carubv10012446m.g, Carubv10000172m.g, Carubv10007269m.g, Carubv10026064m.g, Carubv10000897m.g, Carubv10026270m.g, Carubv10020684m.g, Carubv10002626m.g, Carubv10019355m.g, Carubv10020033m.g, Carubv10014610m.g, Carubv10003308m.g, Carubv10001293m.g, Carubv10024248m.g, Carubv10005016m.g, Carubv10021500m.g, Carubv10027863m.g, Carubv10007028m.g, Carubv10001770m.g,
Carubv10002040m.g, Carubv10025496m.g, Carubv10013961m.g, Carubv10000186m.g, Carubv10019931m.g, Carubv10002109m.g, Carubv10005559m.g, Carubv10003639m.g, Carubv10023370m.g, Carubv10003707m.g, Carubv10023262m.g, Carubv10025314m.g, Carubv10015583m.g, Carubv10023221m.g, Carubv10016810m.g, Carubv10011095m.g, Carubv10001993m.g, Carubv10006317m.g, Carubv10000230m.g, Carubv10004120m.g, Carubv10015157m.g, Carubv10009875m.g, Carubv10018347m.g, Carubv10006454m.g, Carubv10001149m.g,
Carubv10000988m.g, Carubv10001298m.g, Carubv10014581m.g, Carubv10000460m.g, Carubv10003561m.g, Carubv10012030m.g, Carubv10015756m.g, Carubv10004474m.g, Carubv10000755m.g, Carubv10021365m.g, Carubv10010157m.g, Carubv10014290m.g, Carubv10010469m.g, Carubv10008307m.g, Carubv10021285m.g, Carubv10002991m.g, Carubv10007382m.g, Carubv10025098m.g, Carubv10003652m.g, Carubv10009006m.g, Carubv10022151m.g, Carubv10008463m.g, Carubv10012465m.g, Carubv10010785m.g, Carubv10012644m.g,
Carubv10002419m.g, Carubv10027463m.g, Carubv10002199m.g, Carubv10012161m.g, Carubv10000416m.g, Carubv10008955m.g, Carubv10023227m.g, Carubv10027613m.g, Carubv10012144m.g, Carubv10018487m.g, Carubv10017541m.g, Carubv10025582m.g, Carubv10015513m.g, Carubv10000990m.g, Carubv10025435m.g, Carubv10021451m.g, Carubv10027805m.g, Carubv10022427m.g, Carubv10019281m.g, Carubv10027503m.g, Carubv10026182m.g, Carubv10014412m.g, Carubv10006048m.g, Carubv10000025m.g, Carubv10013371m.g,
Carubv10002858m.g, Carubv10012561m.g, Carubv10012605m.g, Carubv10018265m.g, Carubv10017175m.g, Carubv10004692m.g, Carubv10020016m.g, Carubv10008019m.g, Carubv10027736m.g, Carubv10015210m.g, Carubv10004886m.g, Carubv10028277m.g, Carubv10024891m.g, Carubv10019895m.g, Carubv10015829m.g, Carubv10009679m.g, Carubv10010904m.g, Carubv10010628m.g, Carubv10005434m.g, Carubv10027151m.g, Carubv10028512m.g, Carubv10015772m.g, Carubv10000888m.g, Carubv10003610m.g, Carubv10023040m.g,
Carubv10024049m.g, Carubv10004051m.g, Carubv10008351m.g, Carubv10023543m.g, Carubv10011054m.g, Carubv10013397m.g, Carubv10018729m.g, Carubv10008946m.g, Carubv10009947m.g, Carubv10019755m.g, Carubv10012286m.g, Carubv10009586m.g, Carubv10019146m.g, Carubv10027653m.g, Carubv10014124m.g, Carubv10015802m.g, Carubv10027965m.g, Carubv10022835m.g, Carubv10022399m.g, Carubv10025820m.g, Carubv10003314m.g, Carubv10026665m.g, Carubv10001209m.g, Carubv10016928m.g, Carubv10012573m.g,
Carubv10000138m.g, Carubv10027752m.g, Carubv10006613m.g, Carubv10012040m.g, Carubv10027695m.g, Carubv10016608m.g, Carubv10014449m.g, Carubv10021244m.g, Carubv10010661m.g, Carubv10001247m.g, Carubv10027701m.g, Carubv10012730m.g, Carubv10006575m.g, Carubv10014711m.g, Carubv10010560m.g, Carubv10014008m.g, Carubv10017519m.g, Carubv10011749m.g, Carubv10021442m.g, Carubv10003368m.g, Carubv10000040m.g, Carubv10005719m.g, Carubv10005121m.g, Carubv10016821m.g, Carubv10003603m.g,
Carubv10010836m.g, Carubv10017687m.g, Carubv10007827m.g, Carubv10000123m.g, Carubv10006197m.g, Carubv10028624m.g, Carubv10019152m.g, Carubv10025460m.g, Carubv10015894m.g, Carubv10018564m.g, Carubv10027219m.g, Carubv10027020m.g, Carubv10012297m.g, Carubv10010170m.g, Carubv10015683m.g, Carubv10018159m.g, Carubv10011918m.g, Carubv10022261m.g, Carubv10006378m.g, Carubv10027990m.g, Carubv10003233m.g, Carubv10021316m.g, Carubv10008608m.g, Carubv10019806m.g, Carubv10027168m.g,
Carubv10014055m.g, Carubv10022502m.g, Carubv10005647m.g, Carubv10002823m.g, Carubv10000601m.g, Carubv10001956m.g, Carubv10000686m.g, Carubv10013312m.g, Carubv10020752m.g, Carubv10022387m.g, Carubv10025093m.g, Carubv10008164m.g, Carubv10005718m.g, Carubv10016307m.g, Carubv10020768m.g, Carubv10028458m.g, Carubv10017167m.g, Carubv10007004m.g, Carubv10026701m.g, Carubv10021201m.g, Carubv10008797m.g, Carubv10000300m.g, Carubv10013923m.g, Carubv10025754m.g, Carubv10012847m.g,
Carubv10009784m.g, Carubv10007545m.g, Carubv10014011m.g, Carubv10026813m.g, Carubv10026414m.g, Carubv10027948m.g, Carubv10001809m.g, Carubv10020871m.g, Carubv10002681m.g, Carubv10012531m.g, Carubv10006300m.g, Carubv10018960m.g, Carubv10006325m.g, Carubv10003481m.g, Carubv10014429m.g, Carubv10016601m.g, Carubv10023175m.g, Carubv10003139m.g, Carubv10011795m.g, Carubv10013449m.g, Carubv10019052m.g, Carubv10025663m.g, Carubv10018711m.g, Carubv10018154m.g, Carubv10023603m.g,
Carubv10014562m.g, Carubv10027988m.g, Carubv10009760m.g, Carubv10019654m.g, Carubv10017767m.g, Carubv10013910m.g, Carubv10001653m.g, Carubv10019112m.g, Carubv10011676m.g, Carubv10008760m.g, Carubv10005939m.g, Carubv10004569m.g, Carubv10000211m.g, Carubv10002477m.g, Carubv10015290m.g, Carubv10010000m.g, Carubv10007132m.g, Carubv10015528m.g, Carubv10012391m.g, Carubv10017546m.g, Carubv10007935m.g, Carubv10026986m.g, Carubv10003767m.g, Carubv10001403m.g, Carubv10005464m.g,
Carubv10016325m.g, Carubv10027892m.g, Carubv10009851m.g, Carubv10014677m.g, Carubv10021593m.g, Carubv10015749m.g, Carubv10006369m.g, Carubv10028652m.g, Carubv10001126m.g, Carubv10015204m.g, Carubv10009601m.g, Carubv10002931m.g, Carubv10021333m.g, Carubv10019709m.g, Carubv10011494m.g, Carubv10017047m.g, Carubv10026485m.g, Carubv10014312m.g, Carubv10016457m.g, Carubv10010299m.g, Carubv10014924m.g, Carubv10001307m.g, Carubv10001043m.g, Carubv10016532m.g, Carubv10022547m.g,
Carubv10027933m.g, Carubv10024172m.g, Carubv10000233m.g, Carubv10006523m.g, Carubv10004935m.g, Carubv10007803m.g, Carubv10018852m.g, Carubv10024518m.g, Carubv10009311m.g, Carubv10020586m.g, Carubv10018982m.g, Carubv10016713m.g, Carubv10013995m.g, Carubv10009918m.g, Carubv10021487m.g, Carubv10016004m.g, Carubv10013616m.g, Carubv10000179m.g, Carubv10015904m.g, Carubv10019990m.g, Carubv10016738m.g, Carubv10017712m.g, Carubv10005433m.g, Carubv10008565m.g, Carubv10007347m.g,
Carubv10021182m.g, Carubv10015193m.g, Carubv10027449m.g, Carubv10020458m.g, Carubv10013210m.g, Carubv10008462m.g, Carubv10013971m.g, Carubv10018901m.g, Carubv10018051m.g, Carubv10020046m.g, Carubv10014341m.g, Carubv10025821m.g, Carubv10024598m.g, Carubv10025756m.g, Carubv10011975m.g, Carubv10015763m.g, Carubv10012336m.g, Carubv10016024m.g, Carubv10021844m.g, Carubv10018506m.g, Carubv10009783m.g, Carubv10020391m.g, Carubv10015275m.g, Carubv10017011m.g, Carubv10014576m.g,
Carubv10028018m.g, Carubv10022603m.g, Carubv10024415m.g, Carubv10015025m.g, Carubv10017991m.g, Carubv10024577m.g, Carubv10008039m.g, Carubv10025117m.g, Carubv10009389m.g, Carubv10015088m.g, Carubv10008817m.g, Carubv10012305m.g, Carubv10019471m.g, Carubv10015510m.g, Carubv10021486m.g, Carubv10006069m.g, Carubv10011058m.g, Carubv10025615m.g, Carubv10023520m.g, Carubv10008346m.g, Carubv10013302m.g, Carubv10021494m.g, Carubv10012107m.g, Carubv10015798m.g, Carubv10011259m.g,
Carubv10015215m.g, Carubv10016719m.g, Carubv10026409m.g, Carubv10012918m.g, Carubv10013398m.g, Carubv10026455m.g, Carubv10016473m.g, Carubv10017961m.g, Carubv10004359m.g, Carubv10021532m.g, Carubv10022318m.g, Carubv10021931m.g, Carubv10019143m.g, Carubv10006760m.g, Carubv10004248m.g, Carubv10009750m.g, Carubv10019552m.g, Carubv10013289m.g, Carubv10009386m.g, Carubv10026177m.g, Carubv10019708m.g, Carubv10027342m.g, Carubv10022500m.g, Carubv10010725m.g, Carubv10002510m.g,
Carubv10003816m.g, Carubv10013786m.g, Carubv10005086m.g, Carubv10022202m.g, Carubv10027957m.g, Carubv10003716m.g, Carubv10016365m.g, Carubv10019611m.g, Carubv10028567m.g, Carubv10013436m.g, Carubv10009559m.g, Carubv10010083m.g, Carubv10008218m.g, Carubv10020501m.g, Carubv10005941m.g, Carubv10022744m.g, Carubv10000736m.g, Carubv10024570m.g, Carubv10000556m.g, Carubv10011998m.g, Carubv10009967m.g, Carubv10012143m.g, Carubv10019231m.g, Carubv10016978m.g, Carubv10014435m.g,
Carubv10003999m.g, Carubv10024083m.g, Carubv10015312m.g, Carubv10011538m.g, Carubv10013251m.g, Carubv10019428m.g, Carubv10008904m.g, Carubv10007520m.g, Carubv10008285m.g, Carubv10019119m.g, Carubv10027465m.g, Carubv10003486m.g, Carubv10005284m.g, Carubv10020688m.g, Carubv10011365m.g, Carubv10026487m.g, Carubv10007486m.g, Carubv10015783m.g, Carubv10010288m.g, Carubv10017514m.g, Carubv10004138m.g, Carubv10005583m.g, Carubv10021323m.g, Carubv10009749m.g, Carubv10017540m.g,
Carubv10009067m.g, Carubv10000699m.g, Carubv10001272m.g, Carubv10012997m.g, Carubv10025620m.g, Carubv10005538m.g, Carubv10000238m.g, Carubv10028321m.g, Carubv10018882m.g, Carubv10007871m.g, Carubv10014398m.g, Carubv10018516m.g, Carubv10018173m.g, Carubv10014437m.g, Carubv10005442m.g, Carubv10006972m.g, Carubv10020209m.g, Carubv10009627m.g, Carubv10009514m.g, Carubv10012167m.g, Carubv10018507m.g, Carubv10022635m.g, Carubv10024659m.g, Carubv10027524m.g, Carubv10025959m.g,
Carubv10021246m.g, Carubv10005187m.g, Carubv10024751m.g, Carubv10013463m.g, Carubv10005531m.g, Carubv10018822m.g, Carubv10007017m.g, Carubv10028580m.g, Carubv10007811m.g, Carubv10018226m.g, Carubv10027915m.g, Carubv10009100m.g, Carubv10002900m.g, Carubv10006249m.g, Carubv10025535m.g, Carubv10011860m.g, Carubv10001394m.g, Carubv10019966m.g, Carubv10000047m.g, Carubv10013525m.g, Carubv10015734m.g, Carubv10015752m.g, Carubv10013016m.g, Carubv10012968m.g, Carubv10015623m.g,
Carubv10001170m.g, Carubv10013569m.g, Carubv10008222m.g, Carubv10023101m.g, Carubv10001311m.g, Carubv10018138m.g, Carubv10011662m.g, Carubv10012553m.g, Carubv10002088m.g, Carubv10002095m.g, Carubv10010833m.g, Carubv10010005m.g, Carubv10004197m.g, Carubv10001188m.g, Carubv10016333m.g, Carubv10017280m.g, Carubv10006694m.g, Carubv10004376m.g, Carubv10007586m.g, Carubv10018016m.g, Carubv10004644m.g, Carubv10004206m.g, Carubv10012374m.g, Carubv10014927m.g, Carubv10007318m.g

Regulon: Carubv10026609m.g targets
